AMP biosynthesis via de novo pathway in Sediminispirochaeta smaragdinae DSM 11293

Class: Purine metabolism. Proteins placed by automatic annotation (unreviewed entries).

Sub-pathway: AMP from IMP
Step 1 of 2: adenylosuccinate synthase (EC 6.3.4.4). Genes: purA (Spirs_2415, E1R398)
  IMP + L-aspartate + GTP = N(6)-(1,2-dicarboxyethyl)-AMP + GDP + phosphate + 2 H(+) [RHEA:15753]
